Purine metabolism - Mycobacterium tuberculosis H37Rv
KEGG pathway mtu00230
Organism: Mycobacterium tuberculosis H37Rv (Prokaryotes > Bacteria > Actinomycetota > Mycobacterium)
The steps and any description are KEGG's general ones. This genome's genes are matched to them by orthology.
Class: Metabolism > Nucleotide metabolism

De novo purine biosynthesis, PRPP + glutamine => IMP (module M00048, complete in this genome)
(1) 5-Phospho-alpha-D-ribose 1-diphosphate + L-Glutamine => 5-Phosphoribosylamine. 5-Phosphoribosylamine + Diphosphate + L-Glutamate <=> L-Glutamine + 5-Phospho-alpha-D-ribose 1-diphosphate + H2O (R01072, EC 2.4.2.14). Catalysed by amidophosphoribosyltransferase: purF (Rv0808).
(2) 5-Phosphoribosylamine => 5'-Phosphoribosylglycinamide. ATP + 5-Phosphoribosylamine + Glycine <=> ADP + Orthophosphate + 5'-Phosphoribosylglycinamide (R04144, EC 6.3.4.13). Catalysed by phosphoribosylamine---glycine ligase: purD (Rv0772).
(3) 5'-Phosphoribosylglycinamide => 5'-Phosphoribosyl-N-formylglycinamide. 10-Formyltetrahydrofolate + 5'-Phosphoribosylglycinamide <=> Tetrahydrofolate + 5'-Phosphoribosyl-N-formylglycinamide (R04325, EC 2.1.2.2). Catalysed by phosphoribosylglycinamide formyltransferase 1: purN (Rv0956). Alternatively: Formate + ATP + 5'-Phosphoribosylglycinamide <=> ADP + Orthophosphate + 5'-Phosphoribosyl-N-formylglycinamide (R06974, EC 6.3.1.21). Catalysed by phosphoribosylglycinamide formyltransferase 2: purT (Rv0389).
(4) 5'-Phosphoribosyl-N-formylglycinamide => 2-(Formamido)-N1-(5'-phosphoribosyl)acetamidine. ATP + 5'-Phosphoribosyl-N-formylglycinamide + L-Glutamine + H2O <=> ADP + Orthophosphate + 2-(Formamido)-N1-(5'-phosphoribosyl)acetamidine + L-Glutamate (R04463, EC 6.3.5.3). Catalysed by phosphoribosylformylglycinamidine synthase subunit PurS: Rv0787A; phosphoribosylformylglycinamidine synthase subunit PurQ / glutaminase: purQ (Rv0788); phosphoribosylformylglycinamidine synthase subunit PurL: purL (Rv0803).
(5) 2-(Formamido)-N1-(5'-phosphoribosyl)acetamidine => Aminoimidazole ribotide. ATP + 2-(Formamido)-N1-(5'-phosphoribosyl)acetamidine <=> ADP + Orthophosphate + Aminoimidazole ribotide (R04208, EC 6.3.3.1). Catalysed by phosphoribosylformylglycinamidine cyclo-ligase: purM (Rv0809).
(6) Aminoimidazole ribotide => 5-Carboxyamino-1-(5-phospho-D-ribosyl)imidazole. ATP + Aminoimidazole ribotide + HCO3- <=> ADP + Orthophosphate + 5-Carboxyamino-1-(5-phospho-D-ribosyl)imidazole (R07404, EC 6.3.4.18). Catalysed by 5-(carboxyamino)imidazole ribonucleotide synthase: purK (Rv3276c).
(7) 5-Carboxyamino-1-(5-phospho-D-ribosyl)imidazole <=> 1-(5-Phospho-D-ribosyl)-5-amino-4-imidazolecarboxylate (R07405, EC 5.4.99.18). Catalysed by 5-(carboxyamino)imidazole ribonucleotide mutase: purE (Rv3275c).
(8) 1-(5-Phospho-D-ribosyl)-5-amino-4-imidazolecarboxylate <=> 1-(5'-Phosphoribosyl)-5-amino-4-(N-succinocarboxamide)-imidazole. ATP + 1-(5-Phospho-D-ribosyl)-5-amino-4-imidazolecarboxylate + L-Aspartate <=> ADP + Orthophosphate + 1-(5'-Phosphoribosyl)-5-amino-4-(N-succinocarboxamide)-imidazole (R04591, EC 6.3.2.6). Catalysed by phosphoribosylaminoimidazole-succinocarboxamide synthase: purC (Rv0780).
(9) 1-(5'-Phosphoribosyl)-5-amino-4-(N-succinocarboxamide)-imidazole <=> 1-(5'-Phosphoribosyl)-5-amino-4-imidazolecarboxamide. 1-(5'-Phosphoribosyl)-5-amino-4-(N-succinocarboxamide)-imidazole <=> Fumarate + 1-(5'-Phosphoribosyl)-5-amino-4-imidazolecarboxamide (R04559, EC 4.3.2.2). Catalysed by adenylosuccinate lyase: purB (Rv0777).
(10) 1-(5'-Phosphoribosyl)-5-amino-4-imidazolecarboxamide => 1-(5'-Phosphoribosyl)-5-formamido-4-imidazolecarboxamide. 10-Formyltetrahydrofolate + 1-(5'-Phosphoribosyl)-5-amino-4-imidazolecarboxamide <=> Tetrahydrofolate + 1-(5'-Phosphoribosyl)-5-formamido-4-imidazolecarboxamide (R04560, EC 2.1.2.3). Catalysed by phosphoribosylaminoimidazolecarboxamide formyltransferase / IMP cyclohydrolase: purH (Rv0957).
(11) 1-(5'-Phosphoribosyl)-5-formamido-4-imidazolecarboxamide <=> IMP. IMP + H2O <=> 1-(5'-Phosphoribosyl)-5-formamido-4-imidazolecarboxamide (R01127, EC 3.5.4.10). Catalysed by phosphoribosylaminoimidazolecarboxamide formyltransferase / IMP cyclohydrolase: purH.

Guanine ribonucleotide biosynthesis, IMP => GDP,GTP (module M00050, complete in this genome)
(1) IMP => Xanthosine 5'-phosphate. IMP + NAD+ + H2O <=> Xanthosine 5'-phosphate + NADH + H+ (R01130, EC 1.1.1.205). Catalysed by IMP dehydrogenase: guaB3 (Rv3410c), guaB2 (Rv3411c).
(2) Xanthosine 5'-phosphate => GMP. ATP + Xanthosine 5'-phosphate + Ammonia <=> AMP + Diphosphate + GMP (R01230, EC 6.3.5.2). Catalysed by GMP synthase (glutamine-hydrolysing): guaA (Rv3396c). Alternatively: ATP + Xanthosine 5'-phosphate + L-Glutamine + H2O <=> AMP + Diphosphate + GMP + L-Glutamate (R01231, EC 6.3.5.2). Catalysed by GMP synthase (glutamine-hydrolysing): guaA.
(3) GMP <=> GDP. ATP + GMP <=> ADP + GDP (R00332, EC 2.7.4.8). Catalysed by guanylate kinase: gmk (Rv1389).
(4) GDP <=> GTP. ATP + GDP <=> ADP + GTP (R00330, EC 2.7.4.6). Catalysed by nucleoside-diphosphate kinase: ndkA (Rv2445c).

Adenine ribonucleotide biosynthesis, IMP => ADP,ATP (module M00049, complete in this genome)
(1) IMP => N6-(1,2-Dicarboxyethyl)-AMP. GTP + IMP + L-Aspartate <=> GDP + Orthophosphate + N6-(1,2-Dicarboxyethyl)-AMP (R01135, EC 6.3.4.4). Catalysed by adenylosuccinate synthase: purA (Rv0357c).
(2) N6-(1,2-Dicarboxyethyl)-AMP => AMP. N6-(1,2-Dicarboxyethyl)-AMP <=> Fumarate + AMP (R01083, EC 4.3.2.2). Catalysed by adenylosuccinate lyase: purB.
(3) AMP <=> ADP. ATP + AMP <=> 2 ADP (R00127, EC 2.7.4.3). Catalysed by adenylate kinase: adk (Rv0733).
(4) ADP <=> ATP. ATP + NDP <=> ADP + Nucleoside triphosphate (R00331, EC 2.7.4.6). Catalysed by nucleoside-diphosphate kinase: ndkA.

Deoxyribonucleotide biosynthesis, ADP/GDP/CDP/UDP => dATP/dGTP/dCTP/dUTP (module M00053, complete in this genome)
(1) ADP => dADP. dADP + Thioredoxin disulfide + H2O <=> Thioredoxin + ADP (R02017, EC 1.17.4.1). Catalysed by ribonucleoside-diphosphate reductase alpha chain: nrdZ (Rv0570), nrdE (Rv3051c); ribonucleoside-diphosphate reductase beta chain: nrdB (Rv0233), nrdF1 (Rv1981c), nrdF2 (Rv3048c).
(2) dADP <=> dATP. ATP + dADP <=> ADP + dATP (R01137, EC 2.7.4.6). Catalysed by nucleoside-diphosphate kinase: ndkA.
(3) New starting compound: GDP => dGDP. dGDP + Thioredoxin disulfide + H2O <=> GDP + Thioredoxin (R02019, EC 1.17.4.1). Catalysed by ribonucleoside-diphosphate reductase alpha chain: nrdZ, nrdE; ribonucleoside-diphosphate reductase beta chain: nrdB, nrdF1, nrdF2.
(4) dGDP <=> dGTP. ATP + dGDP <=> ADP + dGTP (R01857, EC 2.7.4.6). Catalysed by nucleoside-diphosphate kinase: ndkA.
(5) New starting compound: CDP => dCDP. dCDP + Thioredoxin disulfide + H2O <=> Thioredoxin + CDP (R02024, EC 1.17.4.1). Catalysed by ribonucleoside-diphosphate reductase alpha chain: nrdZ, nrdE; ribonucleoside-diphosphate reductase beta chain: nrdB, nrdF1, nrdF2.
(6) dCDP => dCTP. ATP + dCDP <=> ADP + dCTP (R02326, EC 2.7.4.6). Catalysed by nucleoside-diphosphate kinase: ndkA.
(7) New starting compound: UDP => dUDP. dUDP + Thioredoxin disulfide + H2O <=> Thioredoxin + UDP (R02018, EC 1.17.4.1). Catalysed by ribonucleoside-diphosphate reductase alpha chain: nrdZ, nrdE; ribonucleoside-diphosphate reductase beta chain: nrdB, nrdF1, nrdF2.
(8) dUDP => dUTP. ATP + dUDP <=> ADP + dUTP (R02331, EC 2.7.4.6). Catalysed by nucleoside-diphosphate kinase: ndkA.

Further reactions
- Adenosine => Inosine. Adenosine + H2O <=> Inosine + Ammonia (R01560, EC 3.5.4.4). Catalysed by adenosine deaminase: add (Rv3313c); purine-nucleoside/S-methyl-5'-thioadenosine phosphorylase / adenosine deaminase: yfiH (Rv2149c).
- Inosine <=> Hypoxanthine. Inosine + Orthophosphate <=> Hypoxanthine + alpha-D-Ribose 1-phosphate (R01863, EC 2.4.2.1). Catalysed by purine-nucleoside phosphorylase: deoD (Rv3307); purine-nucleoside/S-methyl-5'-thioadenosine phosphorylase / adenosine deaminase: yfiH.
- Guanosine <=> Guanine. Guanosine + Orthophosphate <=> Guanine + alpha-D-Ribose 1-phosphate (R02147, EC 2.4.2.1). Catalysed by purine-nucleoside phosphorylase: deoD; purine-nucleoside/S-methyl-5'-thioadenosine phosphorylase / adenosine deaminase: yfiH.
- D-Ribose 5-phosphate => 5-Phospho-alpha-D-ribose 1-diphosphate. ATP + D-Ribose 5-phosphate <=> AMP + 5-Phospho-alpha-D-ribose 1-diphosphate (R01049, EC 2.7.6.1). Catalysed by ribose-phosphate pyrophosphokinase: prsA (Rv1017c).
- 1-(5'-Phosphoribosyl)-5-amino-4-imidazolecarboxamide <=> 5-Amino-4-imidazolecarboxyamide. 1-(5'-Phosphoribosyl)-5-amino-4-imidazolecarboxamide + Diphosphate <=> 5-Amino-4-imidazolecarboxyamide + 5-Phospho-alpha-D-ribose 1-diphosphate (R04378, EC 2.4.2.7). Catalysed by adenine phosphoribosyltransferase: apt (Rv2584c).
- Hypoxanthine => IMP. IMP + Diphosphate <=> Hypoxanthine + 5-Phospho-alpha-D-ribose 1-diphosphate (R01132, EC 2.4.2.8). Catalysed by hypoxanthine phosphoribosyltransferase: hpt (Rv3624c).
- Adenine <=> Deoxyadenosine. Deoxyadenosine + Orthophosphate <=> Adenine + 2-Deoxy-D-ribose 1-phosphate (R02557, EC 2.4.2.1). Catalysed by purine-nucleoside phosphorylase: deoD.
- dAMP <=> dADP. ATP + dAMP <=> ADP + dADP (R01547, EC 2.7.4.3). Catalysed by adenylate kinase: adk.
- Deoxyadenosine => Deoxyinosine. Deoxyadenosine + H2O <=> Deoxyinosine + Ammonia (R02556, EC 3.5.4.4). Catalysed by adenosine deaminase: add.
- Deoxyinosine <=> Hypoxanthine. Deoxyinosine + Orthophosphate <=> Hypoxanthine + 2-Deoxy-D-ribose 1-phosphate (R02748, EC 2.4.2.1). Catalysed by purine-nucleoside phosphorylase: deoD.
- AMP <=> Adenine. AMP + Diphosphate <=> Adenine + 5-Phospho-alpha-D-ribose 1-diphosphate (R00190, EC 2.4.2.7). Catalysed by adenine phosphoribosyltransferase: apt.
- Inosine => Hypoxanthine. Inosine + H2O <=> Hypoxanthine + D-Ribose (R01770, EC 3.2.2.1). Catalysed by purine nucleosidase: iunH (Rv3393).
- Adenosine <=> AMP. ATP + Adenosine <=> ADP + AMP (R00185, EC 2.7.1.20). Catalysed by adenosine kinase: adoK (Rv2202c).
- Adenosine => Adenine. Adenosine + H2O <=> Adenine + D-Ribose (R01245, EC 3.2.2.1). Catalysed by purine nucleosidase: iunH.
- Adenosine <=> Adenine. Adenosine + Orthophosphate <=> Adenine + alpha-D-Ribose 1-phosphate (R01561, EC 2.4.2.1). Catalysed by purine-nucleoside phosphorylase: deoD; purine-nucleoside/S-methyl-5'-thioadenosine phosphorylase / adenosine deaminase: yfiH.
- Xanthine => Xanthosine 5'-phosphate. Xanthosine 5'-phosphate + Diphosphate <=> Xanthine + 5-Phospho-alpha-D-ribose 1-diphosphate (R02142, EC 2.4.2.8). Catalysed by hypoxanthine phosphoribosyltransferase: hpt.
- Xanthosine => Xanthine. Xanthosine + H2O <=> Xanthine + D-Ribose (R02143, EC 3.2.2.1). Catalysed by purine nucleosidase: iunH.
- Xanthosine <=> Xanthine. Xanthosine + Orthophosphate <=> Xanthine + alpha-D-Ribose 1-phosphate (R02297, EC 2.4.2.1). Catalysed by purine-nucleoside phosphorylase: deoD.
- Urea => HCO3- + Ammonia. Urea + 2 H2O <=> HCO3- + 2 Ammonia (R13420, EC 3.5.1.5). Catalysed by urease subunit alpha: ureC (Rv1850); urease subunit beta: ureB (Rv1849); urease subunit gamma: ureA (Rv1848).
- ADP => P1,P4-Bis(5'-adenosyl)tetraphosphate. ADP + ATP <=> Orthophosphate + P1,P4-Bis(5'-adenosyl)tetraphosphate (R00126, EC 2.7.7.53). Catalysed by ATP adenylyltransferase: Rv2613c.
- ATP => AMP. ATP + H2O <=> AMP + Diphosphate (R00087, EC 3.6.1.9). Catalysed by nucleoside triphosphate diphosphatase: Rv1021.
- ATP => 3',5'-Cyclic AMP. ATP <=> 3',5'-Cyclic AMP + Diphosphate (R00089, EC 4.6.1.1). Catalysed by adenylate cyclase: Rv1264, cya (Rv1625c), Rv3645.
- 3',5'-Cyclic AMP => AMP. 3',5'-Cyclic AMP + H2O <=> AMP (R00191, EC 3.1.4.53). Catalysed by 3',5'-cyclic-AMP phosphodiesterase: Rv0805.
- GMP => IMP. IMP + Ammonia + NADP+ <=> GMP + NADPH + H+ (R01134, EC 1.7.1.7). Catalysed by GMP reductase: guaB1 (Rv1843c).
- Guanosine => Guanine. Guanosine + H2O <=> Guanine + D-Ribose (R01677, EC 3.2.2.1). Catalysed by purine nucleosidase: iunH.
- Guanine => GMP. GMP + Diphosphate <=> Guanine + 5-Phospho-alpha-D-ribose 1-diphosphate (R01229, EC 2.4.2.8). Catalysed by hypoxanthine phosphoribosyltransferase: hpt.
- dGTP => dGMP. dGTP + H2O <=> dGMP + Diphosphate (R01855, EC 3.6.1.-). Catalysed by XTP/dITP diphosphohydrolase: Rv1341.
- dGMP <=> dGDP. ATP + dGMP <=> ADP + dGDP (R02090, EC 2.7.4.8). Catalysed by guanylate kinase: gmk.
- N6-Succino-2-amino-2'-deoxyadenylate => dZMP. N6-Succino-2-amino-2'-deoxyadenylate <=> dZMP + Fumarate (R12851, EC 4.3.2.2). Catalysed by adenylosuccinate lyase: purB.
- dZMP => dZDP. dZMP + ATP <=> dZDP + ADP (R12852, EC 2.7.4.8). Catalysed by guanylate kinase: gmk.
- dZDP => dZTP. dZDP + ATP <=> dZTP + ADP (R12853, EC 2.7.4.6). Catalysed by nucleoside-diphosphate kinase: ndkA.
- Deoxyguanosine <=> Guanine. Deoxyguanosine + Orthophosphate <=> Guanine + 2-Deoxy-D-ribose 1-phosphate (R01969, EC 2.4.2.1). Catalysed by purine-nucleoside phosphorylase: deoD.
- dGTP => Deoxyguanosine. dGTP + H2O <=> Deoxyguanosine + Triphosphate (R01856, EC 3.1.5.1). Catalysed by dGTPase: dgt (Rv2344c).
- GTP => GMP. GTP + H2O <=> GMP + Diphosphate (R00426, EC 3.6.1.9). Catalysed by nucleoside triphosphate diphosphatase: Rv1021.
- GTP => Guanosine 3'-diphosphate 5'-triphosphate. ATP + GTP <=> AMP + Guanosine 3'-diphosphate 5'-triphosphate (R00429, EC 2.7.6.5). Catalysed by GTP diphosphokinase / guanosine-3',5'-bis(diphosphate) 3'-diphosphatase: relA (Rv2583c).
- Guanosine 3'-diphosphate 5'-triphosphate <=> Guanosine 3',5'-bis(diphosphate). Guanosine 3'-diphosphate 5'-triphosphate + H2O <=> Guanosine 3',5'-bis(diphosphate) + Orthophosphate (R03409, EC 3.6.1.11, 3.6.1.40). Catalysed by exopolyphosphatase / guanosine-5'-triphosphate,3'-diphosphate pyrophosphatase: Rv0496, Rv1026.
- Guanosine 3',5'-bis(diphosphate) <=> GDP. Guanosine 3',5'-bis(diphosphate) + H2O <=> GDP + Diphosphate (R00336, EC 3.1.7.2). Catalysed by GTP diphosphokinase / guanosine-3',5'-bis(diphosphate) 3'-diphosphatase: relA.
- GTP => 3',5'-Cyclic GMP. GTP <=> 3',5'-Cyclic GMP + Diphosphate (R00434, EC 4.6.1.1). Catalysed by adenylate cyclase: Rv1264, cya, Rv3645.
- IDP <=> ITP. ATP + IDP <=> ADP + ITP (R00722, EC 2.7.4.6). Catalysed by nucleoside-diphosphate kinase: ndkA.
- ITP => IMP. ITP + H2O <=> IMP + Diphosphate (R00720, EC 3.6.1.66). Catalysed by XTP/dITP diphosphohydrolase: Rv1341; nucleoside triphosphate diphosphatase: Rv1021.
- alpha-D-Ribose 1-phosphate <=> D-Ribose 5-phosphate (R01057, EC 5.4.2.2). Catalysed by phosphoglucomutase: pgmA (Rv3068c).
- XTP => Xanthosine 5'-phosphate. XTP + H2O <=> Xanthosine 5'-phosphate + Diphosphate (R02720, EC 3.6.1.66). Catalysed by XTP/dITP diphosphohydrolase: Rv1341.
- dIDP <=> dITP. ATP + dIDP <=> ADP + dITP (R03530, EC 2.7.4.6). Catalysed by nucleoside-diphosphate kinase: ndkA.
- dITP => 2'-Deoxyinosine 5'-phosphate. dITP + H2O <=> 2'-Deoxyinosine 5'-phosphate + Diphosphate (R03531, EC 3.6.1.66). Catalysed by XTP/dITP diphosphohydrolase: Rv1341.
- Sulfate => Adenylyl sulfate. ATP + Sulfate <=> Diphosphate + Adenylyl sulfate (R00529, EC 2.7.7.4). Catalysed by bifunctional enzyme CysN/CysC: Rv1286; sulfate adenylyltransferase subunit 2: cysD (Rv1285).
- Adenylyl sulfate => 3'-Phosphoadenylyl sulfate. ATP + Adenylyl sulfate <=> ADP + 3'-Phosphoadenylyl sulfate (R00509, EC 2.7.1.25). Catalysed by bifunctional enzyme CysN/CysC: Rv1286.
- Adenylyl sulfate => P1,P4-Bis(5'-adenosyl)tetraphosphate. Adenylyl sulfate + ATP <=> Sulfate + P1,P4-Bis(5'-adenosyl)tetraphosphate (R01618, EC 2.7.7.53). Catalysed by ATP adenylyltransferase: Rv2613c.

Compounds on the reference map, across all species
ATP; ADP; CO2; Ammonia; AMP; GDP; Glycine; DNA; GTP; RNA; Glyoxylate; 3'-Phosphoadenylyl sulfate; Adenosine 3',5'-bisphosphate; Sulfate; L-Glutamine; ITP; Urea; IDP; D-Ribose 5-phosphate; 5-Phospho-alpha-D-ribose 1-diphosphate; IMP; dATP; GMP; Adenine; Carbamoyl phosphate; dADP; Oxalate; Adenosine; Adenylyl sulfate; Guanine; Hypoxanthine; dGTP; HCO3-; Inosine; ADP-ribose; Deoxyguanosine; dAMP; dGDP; dGMP; Urate; Xanthine; Guanosine; Allantoate; Deoxyadenosine; 3',5'-Cyclic AMP; (S)-Ureidoglycolate; alpha-D-Ribose 1-phosphate; Xanthosine 5'-phosphate; XTP; Oxalureate; 3',5'-Cyclic GMP; Guanosine 3',5'-bis(diphosphate); P1,P4-Bis(5'-adenosyl)tetraphosphate; P1,P4-Bis(5'-guanosyl) tetraphosphate; dIDP; dITP; 3'-AMP; Oxamate; Xanthosine; (S)-Ureidoglycine; (R)(-)-Allantoin; (S)-Allantoin; 2',3'-Cyclic AMP; N-Formiminoglycine; 5-Phosphoribosylamine; Aminoimidazole ribotide; Adenosine tetraphosphate; Inosine 5'-tetraphosphate; N6-(1,2-Dicarboxyethyl)-AMP; 5'-Phosphoribosylglycinamide; 5-Amino-4-imidazolecarboxyamide; 5'-Phosphoribosyl-N-formylglycinamide; P1,P4-Bis(5'-xanthosyl) tetraphosphate; Guanosine 3'-diphosphate 5'-triphosphate; 2-(Formamido)-N1-(5'-phosphoribosyl)acetamidine; 1-(5'-Phosphoribosyl)-5-amino-4-imidazolecarboxamide; 1-(5'-Phosphoribosyl)-5-formamido-4-imidazolecarboxamide; 1-(5-Phospho-D-ribosyl)-5-amino-4-imidazolecarboxylate; 1-(5'-Phosphoribosyl)-5-amino-4-(N-succinocarboxamide)-imidazole; 5-Aminoimidazole; Deoxyinosine; Urate-3-ribonucleoside; 5-Ureido-4-imidazole carboxylate; 5-Amino-4-imidazole carboxylate; Acetyl adenylate; Guanosine 3'-phosphate; 2',3'-Cyclic GMP; Imidazolone; 2'-Deoxyinosine 5'-phosphate; P1,P3-Bis(5'-adenosyl) triphosphate; 5'-Benzoylphosphoadenosine; 5'-Butyrylphosphoinosine; 5-Hydroxyisourate; 5-Hydroxy-2-oxo-4-ureido-2,5-dihydro-1H-imidazole-5-carboxylate; 5-Carboxyamino-1-(5-phospho-D-ribosyl)imidazole; N6-Succino-2-amino-2'-deoxyadenylate; dZMP; dZDP; dZTP; 8-Hydroxyadenine; 2,8-Dihydroxyadenine

Modules complete in this genome
- De novo purine biosynthesis, PRPP + glutamine => IMP (M00048)
- Adenine ribonucleotide biosynthesis, IMP => ADP,ATP (M00049)
- Guanine ribonucleotide biosynthesis, IMP => GDP,GTP (M00050)
- Deoxyribonucleotide biosynthesis, ADP/GDP/CDP/UDP => dATP/dGTP/dCTP/dUTP (M00053)
- PRPP biosynthesis, ribose-5P => PRPP (M00005)

Related pathways
- Pentose phosphate pathway; Arginine biosynthesis; Alanine, aspartate and glutamate metabolism; Glycine, serine and threonine metabolism; Histidine metabolism; Glyoxylate and dicarboxylate metabolism; Thiamine metabolism; Riboflavin metabolism; Folate biosynthesis

References
- Cusa E et al. Genetic analysis of a chromosomal region containing genes required for assimilation of allantoin nitrogen and linked glyoxylate metabolism in Escherichia coli. J Bacteriol 181:7479-84 (1999) doi:10.1128/JB.181.24.7479-7484.1999
- Xi H et al. Purine catabolism in Escherichia coli and function of xanthine dehydrogenase in purine salvage. J Bacteriol 182:5332-41 (2000) doi:10.1128/JB.182.19.5332-5341.2000
